1986146.3 (emmamglass/ProbioticsAndWomensHealth): Biotin metabolism
Organism: Desulfobulbus oralis
7 reactions and 7 genes.
The model file names no subsystems; reactions are grouped by the subsystem or pathway that their identifiers have in BiGG, VMH, KEGG or MetaCyc, so a group may be only a fragment of its pathway.
The model names genes by KEGG entries, such as deo:CAY53_04135. These are probably homologs, not this organism's own genes.

reaction | equation | compartment | EC | gene rule | PMID
Pimelyl-[Acyl-Carrier Protein] Methyl Ester Hydrolase | O-[S-(6-methoxycarbonylhexanoyl)pantetheine-4'-phosphoryl]-L-serine(1-) residue + H2O <-> 7-Hydroxy-7-oxoheptanoyl-[acyl-carrier protein] + Methanol | cytosol | 3.1.1.85 | deo:CAY53_04135 | -
Biotin:CoA ligase (AMP-forming) | BIOT + ATP -> Biotinyl-5-AMP + PPi | cytosol | 6.2.1.11, 6.3.4.10, 6.3.4.11 | deo:CAY53_04505 | -
Biotinyl-5'-AMP:apo-[carboxylase] ligase (AMP-forming) | Apo-[carboxylase] + Biotinyl-5-AMP <-> Holo-[carboxylase] + AMP + 2 H+ | cytosol | 6.3.4.10, 6.3.4.11, 6.3.4.15 | deo:CAY53_04505 | -
6-Carboxyhexanoyl-Coa:L-Alanine C-Carboxyhexanoyltransferase (Decarboxylating) | Pimeloyl-CoA + L-Alanine + H+ <-> 8-Amino-7-oxononanoate + CoA + CO2 | cytosol | 2.3.1.47 | deo:CAY53_01815 | -
7,8-diaminonanoate transaminase | S-Adenosyl-L-methionine + 8-Amino-7-oxononanoate <-> S-Adenosyl-4-methylthio-2-oxobutanoate + 7-8-Diaminononanoate | cytosol | 2.6.1.62 | dpr:Despr_0279 | -
7,8-Diaminononanoate:carbon-dioxide cyclo-ligase | 7-8-Diaminononanoate + ATP + CO2 -> Dethiobiotin + ADP + Phosphate + 3 H+ | cytosol | 6.3.3.3 | deo:CAY53_04300 or sgl:SG1466 | -
S-Adenosyl-L-Methionine:Malonyl-Coa O-Methyltransferase | S-Adenosyl-L-methionine + Malonyl-CoA <-> Malonyl-CoA methyl ester + S-Adenosyl-homocysteine | cytosol | 2.1.1.197 | deo:CAY53_04305 | -